Organism: Aquimonas voraii. Proteins placed by automatic annotation (unreviewed entries).

Member: UDP-glucose 4-epimerase (EC 5.1.3.2). Genes: SAMN04488509_10536 (A0A1G6WJX1)
  UDP-alpha-D-glucose = UDP-alpha-D-galactose [RHEA:22168]

Pathway: galactose metabolism (carbohydrate metabolism) in Aquimonas voraii.
